Menaquinone biosynthesis in Roseateles saccharophilus

Class: Quinol/quinone metabolism. Proteins placed by automatic annotation (unreviewed entries).

Sub-pathway: menaquinol from 1,4-dihydroxy-2-naphthoate
Step 2 of 2: demethylmenaquinone methyltransferase (EC 2.1.1.163); 2-methoxy-6-polyprenyl-1,4-benzoquinol methylase (EC 2.1.1.201). Genes: ubiE (EV671_102057, A0A4R3UN08)
  a 2-demethylmenaquinol + S-adenosyl-L-methionine = a menaquinol + S-adenosyl-L-homocysteine + H(+) [RHEA:42640]
  a 2-methoxy-6-(all-trans-polyprenyl)benzene-1,4-diol + S-adenosyl-L-methionine = a 5-methoxy-2-methyl-3-(all-trans-polyprenyl)benzene-1,4-diol + S-adenosyl-L-homocysteine + H(+) [RHEA:28286]
